MapMan bin: RNA biosynthesis > RNA polymerase II-dependent transcription > transcription initiation > TFIIh basal transcription factor complex > core module > component TFB1
Species: Gossypium hirsutum
Database: MapMan bin assignment (PLAZA 5.0)
Identifier: 15.3.3.5.1.4
Parent bin: RNA biosynthesis > RNA polymerase II-dependent transcription > transcription initiation > TFIIh basal transcription factor complex > core module

Genes assigned to this bin (2):
- Gohir.D07G118250
- Gohir.A07G114448
